Complex: Predicted complex CRTC2-CRTC3-EPN1-EPN2 and others
Organism: Homo sapiens
Complex Portal accession: CPX-15261

Components:
PHGDH (D-3-phosphoglycerate dehydrogenase, UniProt O43175)
EPN2 (Epsin-2, UniProt O95208)
CRTC2 (CREB-regulated transcription coactivator 2, UniProt Q53ET0)
CRTC3 (CREB-regulated transcription coactivator 3, UniProt Q6UUV7)
PKP2 (Plakophilin-2, UniProt Q99959)
EPN3 (Epsin-3, UniProt Q9H201)
EPN1 (Epsin-1, UniProt Q9Y6I3)
NUMBL (Numb-like protein, UniProt Q9Y6R0)

hu.MAP: huMAP3_10164.1
Evidence: machine learning method evidence used in automatic assertion (ECO:0008004)